Organism: Solanum lycopersicum
Source: MapMan bin assignment (MapMan store resource 539)

Genes assigned to this bin (20):
LOC101259174, LOC101261768, LOC101253156, Solyc08g067090, LOC101258772, LOC101262058, CyP, LOC101268431, LOC101246897, LOC101244531, LOC101254541, LOC101263049, LOC101251604, LOC101245283, Solyc09g065720, Solyc11g006070, LOC101253904, Solyc02g090480, LOC101249229, LOC101255407

MapMan bin: Protein modification > protein folding > protein folding catalyst (Cyclophilin)
Identifier: 18.13.1
Parent bin: Protein modification > protein folding
